L-histidine degradation into L-glutamate in Deinococcus radiophilus

Class: Amino-acid degradation. Proteins placed by automatic annotation (unreviewed entries).

Sub-pathway: N-formimidoyl-L-glutamate from L-histidine
Step 1 of 3: histidine ammonia-lyase (EC 4.3.1.3). Genes: hutH (EJ104_11075, A0A3S0K910)
  L-histidine = trans-urocanate + NH4(+) [RHEA:21232]
Step 2 of 3: urocanate hydratase (EC 4.2.1.49). Genes: hutU (EJ104_11100, A0A431VQ84)
  4-imidazolone-5-propanoate = trans-urocanate + H2O [RHEA:13101]
Step 3 of 3: imidazolonepropionase (EC 3.5.2.7). Genes: hutI (EJ104_11085, A0A3S0RD12)
  4-imidazolone-5-propanoate + H2O = N-formimidoyl-L-glutamate [RHEA:23660]
